Organism: Amycolatopsis dendrobii. Proteins placed by automatic annotation (unreviewed entries).

Other members. Genes: fahA (H4281_24855, A0A7W3W089), fahA (H4281_25495, A0A7W3ZD41)

Pathway: L-phenylalanine degradation (amino-acid degradation) in Amycolatopsis dendrobii.
